Organism: Halalkalibacter nanhaiisediminis. Proteins placed by automatic annotation (unreviewed entries).

Sub-pathway: (4-hydroxyphenyl)pyruvate from prephenate (NAD(+) route)
Step 1 of 1: prephenate dehydrogenase (EC 1.3.1.12). Genes: IQ10_00575 (A0A562QQ77)
  prephenate + NAD(+) = 3-(4-hydroxyphenyl)pyruvate + CO2 + NADH [RHEA:13869]

Pathway: L-tyrosine biosynthesis (amino-acid biosynthesis) in Halalkalibacter nanhaiisediminis.
